Pathway: Valine, leucine and isoleucine biosynthesis - Polynucleobacter antarcticus
KEGG pathway pani00290
Organism: Polynucleobacter antarcticus (Prokaryotes > Bacteria > Betaproteobacteria > Polynucleobacter)
The steps and any description are KEGG's general ones. This genome's genes are matched to them by orthology.
Class: Metabolism > Amino acid metabolism

## Valine/isoleucine biosynthesis, pyruvate => valine / 2-oxobutanoate => isoleucine (module M00019, complete in this genome)
(1) Pyruvate => (S)-2-Acetolactate. (S)-2-Acetolactate + CO2 <=> 2 Pyruvate (R00226, EC 2.2.1.6). Catalysed by acetolactate synthase I/II/III large subunit: DCO16_04115, DCO16_05920; acetolactate synthase I/III small subunit: DCO16_04120.
(2) (S)-2-Acetolactate <=> 3-Hydroxy-3-methyl-2-oxobutanoic acid (R05071, EC 1.1.1.86). Catalysed by ketol-acid reductoisomerase: DCO16_04125.
(3) 3-Hydroxy-3-methyl-2-oxobutanoic acid <=> (R)-2,3-Dihydroxy-3-methylbutanoate. (R)-2,3-Dihydroxy-3-methylbutanoate + NADP+ <=> 3-Hydroxy-3-methyl-2-oxobutanoic acid + NADPH + H+ (R04440, EC 1.1.1.86). Catalysed by ketol-acid reductoisomerase: DCO16_04125.
Alternative to steps 2-3: (S)-2-Acetolactate => (R)-2,3-Dihydroxy-3-methylbutanoate. (R)-2,3-Dihydroxy-3-methylbutanoate + NADP+ <=> (S)-2-Acetolactate + NADPH + H+ (R04439, EC 1.1.1.86). Catalysed by ketol-acid reductoisomerase: DCO16_04125.
(4) (R)-2,3-Dihydroxy-3-methylbutanoate => 3-Methyl-2-oxobutanoic acid. (R)-2,3-Dihydroxy-3-methylbutanoate <=> 3-Methyl-2-oxobutanoic acid + H2O (R04441, EC 4.2.1.9). Catalysed by dihydroxy-acid dehydratase: ilvD (DCO16_02540).
(5) 3-Methyl-2-oxobutanoic acid => L-Valine. L-Valine + 2-Oxoglutarate <=> 3-Methyl-2-oxobutanoic acid + L-Glutamate (R01214, EC 2.6.1.42). Catalysed by branched-chain amino acid aminotransferase: DCO16_09775.
(6) New starting compound: 2-Oxobutanoate => (S)-2-Aceto-2-hydroxybutanoate. Pyruvate + 2-Oxobutanoate <=> (S)-2-Aceto-2-hydroxybutanoate + CO2 (R08648, EC 2.2.1.6). Catalysed by acetolactate synthase I/II/III large subunit: DCO16_04115, DCO16_05920; acetolactate synthase I/III small subunit: DCO16_04120.
(7) (S)-2-Aceto-2-hydroxybutanoate <=> (R)-3-Hydroxy-3-methyl-2-oxopentanoate (R05069, EC 1.1.1.86). Catalysed by ketol-acid reductoisomerase: DCO16_04125.
(8) (R)-3-Hydroxy-3-methyl-2-oxopentanoate <=> (R)-2,3-Dihydroxy-3-methylpentanoate. (R)-2,3-Dihydroxy-3-methylpentanoate + NADP+ <=> (R)-3-Hydroxy-3-methyl-2-oxopentanoate + NADPH + H+ (R05068, EC 1.1.1.86). Catalysed by ketol-acid reductoisomerase: DCO16_04125.
(9) (R)-2,3-Dihydroxy-3-methylpentanoate => (S)-3-Methyl-2-oxopentanoic acid. (R)-2,3-Dihydroxy-3-methylpentanoate <=> (S)-3-Methyl-2-oxopentanoic acid + H2O (R05070, EC 4.2.1.9). Catalysed by dihydroxy-acid dehydratase: ilvD.
(10) (S)-3-Methyl-2-oxopentanoic acid => L-Isoleucine. L-Isoleucine + 2-Oxoglutarate <=> (S)-3-Methyl-2-oxopentanoic acid + L-Glutamate (R02199, EC 2.6.1.42). Catalysed by branched-chain amino acid aminotransferase: DCO16_09775.

## Leucine biosynthesis, 2-oxoisovalerate => 2-oxoisocaproate (module M00432, complete in this genome)
(1) 3-Methyl-2-oxobutanoic acid + Acetyl-CoA => alpha-Isopropylmalate. alpha-Isopropylmalate + CoA <=> Acetyl-CoA + 3-Methyl-2-oxobutanoic acid + H2O (R01213, EC 2.3.3.13). Catalysed by 2-isopropylmalate synthase: DCO16_04140.
(2) alpha-Isopropylmalate <=> (2R,3S)-3-Isopropylmalate. alpha-Isopropylmalate <=> 2-Isopropylmaleate + H2O (R03968, EC 4.2.1.33). Catalysed by 3-isopropylmalate/(R)-2-methylmalate dehydratase large subunit: leuC (DCO16_05155); 3-isopropylmalate/(R)-2-methylmalate dehydratase small subunit: leuD (DCO16_05165). Then: (2R,3S)-3-Isopropylmalate <=> 2-Isopropylmaleate + H2O (R04001, EC 4.2.1.33). Catalysed by 3-isopropylmalate/(R)-2-methylmalate dehydratase large subunit: leuC; 3-isopropylmalate/(R)-2-methylmalate dehydratase small subunit: leuD.
(3) (2R,3S)-3-Isopropylmalate => 4-Methyl-2-oxopentanoate. (2R,3S)-3-Isopropylmalate + NAD+ <=> (2S)-2-Isopropyl-3-oxosuccinate + NADH + H+ (R04426, EC 1.1.1.85). Catalysed by 3-isopropylmalate dehydrogenase: leuB (DCO16_05170). Then: 4-Methyl-2-oxopentanoate + CO2 <=> (2S)-2-Isopropyl-3-oxosuccinate (R01652). Non-enzymatic.

## Isoleucine biosynthesis, pyruvate => 2-oxobutanoate (module M00535, partly present)
(1) Pyruvate => (R)-2-Methylmalate. Reaction R07399. No gene is listed for this step.
(2) (R)-2-Methylmalate => 2-Methylmaleate. (R)-2-Methylmalate <=> 2-Methylmaleate + H2O (R03896, EC 4.2.1.35). Catalysed by 3-isopropylmalate/(R)-2-methylmalate dehydratase large subunit: leuC; 3-isopropylmalate/(R)-2-methylmalate dehydratase small subunit: leuD.
(3) 2-Methylmaleate => D-erythro-3-Methylmalate. 2-Methylmaleate + H2O <=> D-erythro-3-Methylmalate (R03898, EC 4.2.1.35). Catalysed by 3-isopropylmalate/(R)-2-methylmalate dehydratase large subunit: leuC; 3-isopropylmalate/(R)-2-methylmalate dehydratase small subunit: leuD.
(4) D-erythro-3-Methylmalate => 2-Oxobutanoate. 2-Oxobutanoate + CO2 + NADH + H+ <=> D-erythro-3-Methylmalate + NAD+ (R00994, EC 1.1.1.85). Catalysed by 3-isopropylmalate dehydrogenase: leuB.

## Further reactions
L-Threonine => 2-Oxobutanoate. L-Threonine <=> 2-Oxobutanoate + Ammonia (R00996, EC 4.3.1.19). Catalysed by threonine dehydratase: ilvA (DCO16_10225).
3-Methyl-2-oxobutanoic acid <=> L-Valine. L-Valine + Pyruvate <=> 3-Methyl-2-oxobutanoic acid + L-Alanine (R01215, EC 2.6.1.66). Catalysed by alanine-synthesizing transaminase: DCO16_08065.
L-Leucine <=> 4-Methyl-2-oxopentanoate. L-Leucine + 2-Oxoglutarate <=> 4-Methyl-2-oxopentanoate + L-Glutamate (R01090, EC 2.6.1.42). Catalysed by branched-chain amino acid aminotransferase: DCO16_09775.

## Compounds on the reference map, across all species
Pyruvate; Acetyl-CoA; 2-Oxobutanoate; L-Leucine; 3-Methyl-2-oxobutanoic acid; L-Valine; L-Threonine; 4-Methyl-2-oxopentanoate; L-Isoleucine; (S)-3-Methyl-2-oxopentanoic acid; 2-Methylmaleate; alpha-Isopropylmalate; (R)-2-Methylmalate; 2-Isopropylmaleate; 3-Hydroxy-3-methyl-2-oxobutanoic acid; (2S)-2-Isopropyl-3-oxosuccinate; (R)-2,3-Dihydroxy-3-methylbutanoate; (2R,3S)-3-Isopropylmalate; (S)-2-Aceto-2-hydroxybutanoate; (R)-2,3-Dihydroxy-3-methylpentanoate; (S)-2-Acetolactate; D-erythro-3-Methylmalate; (R)-3-Hydroxy-3-methyl-2-oxopentanoate

## Modules complete in this genome
Valine/isoleucine biosynthesis, pyruvate => valine / 2-oxobutanoate => isoleucine (M00019)
Isoleucine biosynthesis, threonine => 2-oxobutanoate => isoleucine (M00570)
Leucine biosynthesis, 2-oxoisovalerate => 2-oxoisocaproate (M00432)

## Related pathways
Glycine, serine and threonine metabolism; Valine, leucine and isoleucine degradation; Pyruvate metabolism
